GDP-alpha-D-mannose biosynthesis in Trametes coccinea BRFM310

Class: Nucleotide-sugar biosynthesis. Proteins placed by automatic annotation (unreviewed entries).

Sub-pathway: alpha-D-mannose 1-phosphate from D-fructose 6-phosphate
Step 1 of 2: mannose-6-phosphate isomerase (EC 5.3.1.8). Genes: PYCCODRAFT_1449074 (A0A1Y2J551)
  D-mannose 6-phosphate = D-fructose 6-phosphate [RHEA:12356]
Step 2 of 2: phosphomannomutase (EC 5.4.2.8). Genes: PYCCODRAFT_1366461 (A0A1Y2IPB4)
  alpha-D-mannose 1-phosphate = D-mannose 6-phosphate [RHEA:11140]

Not placed at a step:
Other members. Genes: PYCCODRAFT_1464339 (A0A1Y2J0G4)
